EMBL GEMs Oceanobacillus rekensis PT 11: Glycolysis / Gluconeogenesis
Organism: Oceanobacillus rekensis PT 11
23 reactions and 32 genes.
The model file names no subsystems; reactions are grouped by the subsystem or pathway that their identifiers have in BiGG, VMH, KEGG or MetaCyc, so a group may be only a fragment of its pathway.

1. Alcohol dehydrogenase (ethanol, NADP), EC 1.1.1.1, 1.1.1.184, 1.1.1.2
   Ethanol + NADP+ <-> Acetaldehyde + H+ + NADPH  (cytosol)
   Genes: WP_087971960.1 or WP_087973709.1 or WP_087974598.1

2. Enolase, EC 4.2.1.11
   D-Glycerate 2-phosphate <-> H2O + Phosphoenolpyruvate  (cytosol)
   Genes: WP_087972620.1

3. Pyruvate kinase, EC 2.7.1.40
   ADP + H+ + Phosphoenolpyruvate -> ATP + Pyruvate  (cytosol)
   Genes: WP_087971893.1

4. L-lactate dehydrogenase, EC 1.1.1.27
   L-Lactate + NAD+ <-> H+ + NADH + Pyruvate  (cytosol)
   Genes: WP_087974903.1

5. Pyruvate dehydrogenase, EC 2.3.1.12
   CoA + NAD+ + Pyruvate -> Acetyl-CoA + CO2 + NADH  (cytosol)
   Genes: (WP_087973069.1 and WP_087973071.1 and WP_087973072.1) or (WP_087973069.1 and WP_087973071.1 and WP_087973072.1 and WP_087973074.1)

6. Phosphoenolpyruvate synthase, EC 2.7.9.2
   ATP + H2O + Pyruvate -> AMP + 2 H+ + Phosphoenolpyruvate + Phosphate  (cytosol)
   Genes: WP_087972030.1

7. Glucose 6 phosphate isomerase, EC 5.3.1.9
   Beta D glucose 6 phosphate <-> D-Fructose 6-phosphate  (cytosol)

8. Phosphofructokinase, EC 2.7.1.11
   ATP + D-Fructose 6-phosphate -> ADP + D-Fructose 1,6-bisphosphate + H+  (cytosol)
   Genes: WP_087971894.1 or WP_087972266.1

9. Fructose-bisphosphate aldolase, EC 4.1.2.13
   D-Fructose 1,6-bisphosphate <-> Dihydroxyacetone phosphate + Glyceraldehyde 3-phosphate  (cytosol)
   Genes: WP_087972009.1 or WP_087973651.1

10. Triose-phosphate isomerase, EC 5.3.1.1
   Dihydroxyacetone phosphate <-> Glyceraldehyde 3-phosphate  (cytosol)
   Genes: WP_087972618.1

11. Glyceraldehyde-3-phosphate dehydrogenase, EC 1.2.1.59
   Glyceraldehyde 3-phosphate + NAD+ + Phosphate <-> 3-Phospho-D-glyceroyl phosphate + H+ + NADH  (cytosol)
   Genes: WP_087972616.1

12. Glyceraldehyde-3-phosphate dehydrogenase (NAD(P)+) (phosphorylating), EC 1.2.1.59
   3-Phospho-D-glyceroyl phosphate + H+ + NADPH -> Glyceraldehyde 3-phosphate + NADP+ + Phosphate  (cytosol)
   Genes: WP_087971882.1

13. Fructose-bisphosphatase, EC 3.1.3.11
   D-Fructose 1,6-bisphosphate + H2O -> D-Fructose 6-phosphate + Phosphate  (cytosol)
   Genes: WP_087974258.1

14. Glucose-6-phosphate isomerase, EC 5.3.1.9
   D-Glucose 6-phosphate <-> D-Fructose 6-phosphate  (cytosol)
   Genes: WP_087972730.1

15. Glycine-cleavage complex, EC 1.8.1.4
   NAD+ + Dihydrolipolprotein -> H+ + NADH + Lipoylprotein  (cytosol)
   Genes: WP_087973069.1

16. Phosphoglycerate mutase, EC 5.4.2.12
   D-Glycerate 2-phosphate <-> 3-Phospho-D-glycerate  (cytosol)
   Genes: WP_087973239.1 or WP_087973739.1

17. Glucose-6-phosphate phosphatase, EC 3.1.3.9
   D-Glucose 6-phosphate + H2O -> D-Glucose + Phosphate  (cytosol)
   Genes: WP_087972213.1

18. Hexokinase (D-glucose:ATP), EC 2.7.1.2
   ATP + D-Glucose -> ADP + D-Glucose 6-phosphate + H+  (cytosol)
   Genes: WP_087971676.1 or WP_087974248.1

19. 1,4-alpha-glucan branching enzyme (glycogen -> bglycogen), EC 2.4.1.18
   Glycogen -> Branching glycogen  (cytosol)
   Genes: WP_087974356.1

20. Glycogen debranching enzyme (bglycogen -> glycogen), EC 2.4.1.18
   Branching glycogen -> Glycogen  (cytosol)

21. Glycogen phosphorylase
   Glycogen + Phosphate -> D-Glucose 1-phosphate  (cytosol)
   Genes: WP_087974356.1 or WP_087974360.1

22. Glucose-1-phosphate adenylyltransferase, EC 2.7.7.27
   ATP + D-Glucose 1-phosphate + H+ -> ADPglucose + Diphosphate  (cytosol)
   Genes: WP_087972222.1 or WP_087974357.1 or WP_087974358.1

23. Glycogen synthase (ADPGlc), EC 2.4.1.21
   ADPglucose -> ADP + Glycogen + H+  (cytosol)
   Genes: WP_087971512.1 or WP_087974359.1

Genes: WP_087971960.1, WP_087973709.1, WP_087974598.1, WP_087972620.1, WP_087972009.1, WP_087973651.1, WP_087974258.1, WP_087972213.1, WP_087972616.1, WP_087971882.1, WP_087973069.1, WP_087974356.1, WP_087974360.1, WP_087971512.1, WP_087974359.1, WP_087972222.1, WP_087974357.1, WP_087974358.1, WP_087971676.1, WP_087974248.1, WP_087974903.1, WP_087973071.1, WP_087973072.1, WP_087973074.1, WP_087971894.1, WP_087972266.1, WP_087972730.1, WP_087973239.1, WP_087973739.1, WP_087972030.1, WP_087971893.1, WP_087972618.1